Transferases: acyltransferases (EC 2.3) in the metabolic network seed_Seed190485_4 of Xanthomonas campestris pv. campestris (strain ATCC 33913 / DSM 3586 / NCPPB 528 / LMG 568 / P 25)

- glutathione gamma-glutamylaminopeptidase (rxn00350): L-cysteinylglycine + L-glutamate <=> glutathione + H2O [cytoplasm]. Genes: peg.321 or peg.2543 or peg.3552. EC 2.3.2.2, 3.4.19.13
- (5-Glutamyl)-peptide:amino-acid 5-glutamyltransferase (rxn02791): 3-cyano-L-alanine + H(+) + L-glutamate <=> gamma-glutamyl-beta-cyanoalanine + H2O [cytoplasm]. Genes: peg.321 or peg.2543 or peg.3552. EC 2.3.2.2
- gamma-glutamyltranspeptidase family protein (rxn02792): 3-cyano-L-alanine + H(+) + L-glutamate => gamma-glutamyl-beta-aminopropiononitrile + CO2 + H2O [cytoplasm]. Genes: peg.321 or peg.2543 or peg.3552. EC 2.3.2.2
- myristoyl-glycerol-3-phosphate O-acyltransferase (rxn10203): tetradecanoyl-CoA + sn-glycerol 3-phosphate => CoA + 1-tetradecanoyl-sn-glycerol 3-phosphate [cytoplasm]. Genes: peg.4422. EC 2.3.1.15
- acyl-CoA:sn-glycerol-3-phosphate 1-O-acyltransferase (rxn10204): octadecanoyl-CoA + sn-glycerol 3-phosphate => CoA + 1-octadecanoyl-sn-glycero-3-phosphate [cytoplasm]. Genes: peg.4422. EC 2.3.1.15
- 2-methylbutanoyl-CoA:[acyl-carrier-protein] transferase (rxn05358): CoA + 2-methylbutyryl-ACP <=> (2S)-2-methylbutanoyl-CoA + ACP [cytoplasm]. Genes: peg.1082. EC 2.3.1.0
- 4-methyl-3-oxo-hexanoyl-ACP:malonyl-[acyl-carrier-protein] C-acyltransferase (decarboxylating) (rxn05359): Malonyl-acyl-carrierprotein- + 2-methylbutyryl-ACP => 4-methyl-3-oxo-hexanoyl-ACP + CO2 + ACP [cytoplasm]. Genes: peg.1081 and peg.1085. EC 2.3.1.0
- 4-methyl-hexanoyl-ACP:malonyl-[acyl-carrier-protein] C-acyltransferase (decarboxylating) (rxn05363): Malonyl-acyl-carrierprotein- + 4-methyl-hexanoyl-ACP => 6-methyl-3-oxo-octanoyl-ACP + CO2 + ACP [cytoplasm]. Genes: peg.1081 and peg.1085. EC 2.3.1.0
- 6-methyl-octanoyl-ACP:malonyl-[acyl-carrier-protein] C-acyltransferase (decarboxylating) (rxn05367): Malonyl-acyl-carrierprotein- + 6-methyl-octanoyl-ACP => 8-methyl-3-oxo-decanoyl-ACP + CO2 + ACP [cytoplasm]. Genes: peg.1081 and peg.1085. EC 2.3.1.0
- 8-methyl-decanoyl-ACP:malonyl-[acyl-carrier-protein] C-acyltransferase (decarboxylating) (rxn05371): Malonyl-acyl-carrierprotein- + 8-methyl-decanoyl-ACP => CO2 + ACP + 10-methyl-3-oxo-dodecanoyl-ACP [cytoplasm]. Genes: peg.1081 and peg.1085. EC 2.3.1.0
- 10-methyl-dodecanoyl-ACP:malonyl-[acyl-carrier-protein] C-acyltransferase (decarboxylating) (rxn05375): Malonyl-acyl-carrierprotein- + 10-methyl-dodecanoyl-ACP => CO2 + ACP + 12-methyl-3-oxo-tetra-decanoyl-ACP [cytoplasm]. Genes: peg.1081 and peg.1085. EC 2.3.1.0
- 12-methyl-tetra-decanoyl-ACP:malonyl-[acyl-carrier-protein] C-acyltransferase (decarboxylating) (rxn05379): 12-methyl-tetra-decanoyl-ACP + Malonyl-acyl-carrierprotein- => CO2 + ACP + 14-methyl-3-oxo-hexa-decanoyl-ACP [cytoplasm]. Genes: peg.1081 and peg.1085. EC 2.3.1.0
- 3-methylbutanoyl-CoA:[acyl-carrier-protein] transferase (rxn05383): 3-methylbutanoyl-CoA + ACP <=> isovaleryl-ACP + CoA [cytoplasm]. Genes: peg.1082. EC 2.3.1.0
- 3-methylbutanoyl-ACP:malonyl-[acyl-carrier-protein] C-acyltransferase (decarboxylating) (rxn05384): isovaleryl-ACP + Malonyl-acyl-carrierprotein- => 5-methyl-3-oxo-hexanoyl-ACP + CO2 + ACP [cytoplasm]. Genes: peg.1081 and peg.1085. EC 2.3.1.0
- 5-methyl-hexanoyl-ACP:malonyl-[acyl-carrier-protein] C-acyltransferase (decarboxylating) (rxn05388): Malonyl-acyl-carrierprotein- + 5-methyl-hexanoyl-ACP => 7-methyl-3-oxo-octanoyl-ACP + CO2 + ACP [cytoplasm]. Genes: peg.1081 and peg.1085. EC 2.3.1.0
- 7-methyl-octanoyl-ACP:malonyl-[acyl-carrier-protein] C-acyltransferase (decarboxylating) (rxn05392): Malonyl-acyl-carrierprotein- + 7-methyl-octanoyl-ACP => 9-methyl-3-oxo-decanoyl-ACP + CO2 + ACP [cytoplasm]. Genes: peg.1081 and peg.1085. EC 2.3.1.0
- 9-methyl-decanoyl-ACP:malonyl-[acyl-carrier-protein] C-acyltransferase (decarboxylating) (rxn05396): Malonyl-acyl-carrierprotein- + 9-methyl-decanoyl-ACP => CO2 + ACP + 11-methyl-3-oxo-dodecanoyl-ACP [cytoplasm]. Genes: peg.1081 and peg.1085. EC 2.3.1.0
- 11-methyl-dodecanoyl-ACP:malonyl-[acyl-carrier-protein] C-acyltransferase (decarboxylating) (rxn05400): Malonyl-acyl-carrierprotein- + 11-methyl-dodecanoyl-ACP => CO2 + ACP + 13-methyl-3-oxo-tetra-decanoyl-ACP [cytoplasm]. Genes: peg.1081 and peg.1085. EC 2.3.1.0
- 13-methyl-tetra-decanoyl-ACP:malonyl-[acyl-carrier-protein] C-acyltransferase (decarboxylating) (rxn05404): 13-methyl-tetra-decanoyl-ACP + Malonyl-acyl-carrierprotein- => CO2 + ACP + 15-methyl-3-oxo-hexa-decanoyl-ACP [cytoplasm]. Genes: peg.1081 and peg.1085. EC 2.3.1.0
- 2-methylpropionyl-CoA:[acyl-carrier-protein] transferase (rxn05408): 2-methylpropanoyl-CoA + ACP <=> isobutyryl-ACP + CoA [cytoplasm]. Genes: peg.1082. EC 2.3.1.0
- 2-methylpropionyl-ACP:malonyl-[acyl-carrier-protein] C-acyltransferase (decarboxylating) (rxn05409): isobutyryl-ACP + Malonyl-acyl-carrierprotein- => 4-methyl-3-oxo-pentanoyl-ACP + CO2 + ACP [cytoplasm]. Genes: peg.1081 and peg.1085. EC 2.3.1.0
- 4-methyl-pentanoyl-ACP:malonyl-[acyl-carrier-protein] C-acyltransferase (decarboxylating) (rxn05413): Malonyl-acyl-carrierprotein- + 4-methyl-pentanoyl-ACP => 6-methyl-3-oxo-heptanoyl-ACP + CO2 + ACP [cytoplasm]. Genes: peg.1081 and peg.1085. EC 2.3.1.0
- 6-methyl-heptanoyl-ACP:malonyl-[acyl-carrier-protein] C-acyltransferase (decarboxylating) (rxn05417): Malonyl-acyl-carrierprotein- + 6-methyl-heptanoyl-ACP => 8-methyl-3-oxo-nonanoyl-ACP + CO2 + ACP [cytoplasm]. Genes: peg.1081 and peg.1085. EC 2.3.1.0
- 8-methyl-nonanoyl-ACP:malonyl-[acyl-carrier-protein] C-acyltransferase (decarboxylating) (rxn05421): Malonyl-acyl-carrierprotein- + 8-methyl-nonanoyl-ACP => CO2 + ACP + 10-methyl-3-oxo-undecanoyl-ACP [cytoplasm]. Genes: peg.1081 and peg.1085. EC 2.3.1.0
- 10-methyl-undecanoyl-ACP:malonyl-[acyl-carrier-protein] C-acyltransferase (decarboxylating) (rxn05425): Malonyl-acyl-carrierprotein- + 10-methyl-undecanoyl-ACP => CO2 + ACP + 12-methyl-3-oxo-tridecanoyl-ACP [cytoplasm]. Genes: peg.1081 and peg.1085. EC 2.3.1.0
- 12-methyl-tridecanoyl-ACP:malonyl-[acyl-carrier-protein] C-acyltransferase (decarboxylating) (rxn05429): 12-methyl-tridecanoyl-ACP + Malonyl-acyl-carrierprotein- => CO2 + ACP + 14-methyl-3-oxo-pentadecanoyl-ACP [cytoplasm]. Genes: peg.1081 and peg.1085. EC 2.3.1.0
- 12-methyl-tetra-decanoyl-ACP:[acyl-carrier-protein] transferase (rxn05451): CoA + 12-methyl-tetra-decanoyl-ACP <=> fa4coa + ACP [cytoplasm]. Genes: peg.1082. EC 2.3.1.0
- 14-methyl-hexa-decanoyl-ACP:[acyl-carrier-protein] transferase (rxn05452): CoA + 14-methyl-hexa-decanoyl-ACP <=> fa12coa + ACP [cytoplasm]. Genes: peg.1082. EC 2.3.1.0
- 13-methyl-tetra-decanoyl-ACP:[acyl-carrier-protein] transferase (rxn05453): CoA + 13-methyl-tetra-decanoyl-ACP <=> fa3coa + ACP [cytoplasm]. Genes: peg.1082. EC 2.3.1.0
- 15-methyl-hexa-decanoyl-ACP:[acyl-carrier-protein] transferase (rxn05454): CoA + 15-methyl-hexa-decanoyl-ACP <=> fa11coa + ACP [cytoplasm]. Genes: peg.1082. EC 2.3.1.0
- 12-methyl-tridecanoyl-ACP:[acyl-carrier-protein] transferase (rxn05455): CoA + 12-methyl-tridecanoyl-ACP <=> fa1coa + ACP [cytoplasm]. Genes: peg.1082. EC 2.3.1.0
- 14-methyl-pentadecanoyl-ACP:[acyl-carrier-protein] transferase (rxn05456): CoA + 14-methyl-pentadecanoyl-ACP <=> fa6coa + ACP [cytoplasm]. Genes: peg.1082. EC 2.3.1.0
- stearyl-ACP:[acyl-carrier-protein] transferase (rxn05459): octadecanoyl-CoA + ACP <=> CoA + Octodecanoyl-ACP [cytoplasm]. Genes: peg.1082. EC 2.3.1.3
- 3-Oxooctodecanoyl-ACP:malonyl-[acyl-carrier-protein] C-acyltransferase (decarboxylating) (rxn05460): palmitoyl-[acyl-carrier protein] + Malonyl-acyl-carrierprotein- => 3-Oxooctodecanoyl-ACP + CO2 + ACP [cytoplasm]. Genes: peg.1081 and peg.1085. EC 2.3.1.0
- (S)-2-methylbutanoyl-CoA:enzyme N6-(dihydrolipoyl)lysine S-(2-methylbutanoyl)transferase (rxn06335): CoA + [Dihydrolipoyllysine-residue (2-methylpropanoyl)transferase] S-(2-methylbutanoyl)dihydrolipoyllysine <=> (R)-dihydrolipoamide + (2S)-2-methylbutanoyl-CoA [cytoplasm]. Genes: peg.470. EC 2.3.1.168
- 1-tetradecanoyl-sn-glycerol 3-phosphate O-acyltransferase (n-C12:0) (rxn08083): 1-dodecanoyl-sn-glycerol 3-phosphate + Dodecanoyl-ACP => ACP + 1,2-didodecanoyl-sn-glycerol 3-phosphate [cytoplasm]. Genes: peg.202 or peg.540 or peg.553. EC 2.3.1.51
- 1-tetradec-7-enoyl-sn-glycerol 3-phosphate O-acyltransferase (n-C14:1) (rxn08085): (Z)-tetradec-7-enoyl-[acyl-carrier protein] + 1-(7Z-tetradecenoyl)-sn-glycero-3-phosphate(2-) => ACP + 1,2-ditetradec-7-enoyl-sn-glycerol 3-phosphate [cytoplasm]. Genes: peg.202 or peg.540 or peg.553. EC 2.3.1.51
- 1-hexadecanoyl-sn-glycerol 3-phosphate O-acyltransferase (n-C16:0) (rxn08086): O-(S-hexadecanoylpantetheine-4'-phosphoryl)-L-serine residue + 1-hexadecanoyl-sn-glycerol 3-phosphate => 1,2-dihexadecanoyl-sn-glycerol 3-phosphate + ACP [cytoplasm]. Genes: peg.202 or peg.540 or peg.553. EC 2.3.1.51
- 1-hexadec-7-enoyl-sn-glycerol 3-phosphate O-acyltransferase (n-C16:1) (rxn08087): Hexadecenoyl-ACP + 1-hexadec-9-enoyl-sn-glycerol 3-phosphate => ACP + 1,2-dihexadec-9-enoyl-sn-glycerol 3-phosphate [cytoplasm]. Genes: peg.202 or peg.540 or peg.553. EC 2.3.1.51
- 1-octadecanoyl-sn-glycerol 3-phosphate O-acyltransferase (n-C18:0) (rxn08088): Octadecanoyl-ACP + 1-octadecanoyl-sn-glycero-3-phosphate => 1,2-dioctadecanoyl-sn-glycerol 3-phosphate + ACP [cytoplasm]. Genes: peg.202 or peg.540 or peg.553. EC 2.3.1.51
- 1-octadec-7-enoyl-sn-glycerol 3-phosphate O-acyltransferase (n-C18:1) (rxn08089): Oleoyl-[acyl-carrier protein] + 1-octadec-11-enoyl-sn-glycerol 3-phosphate => ACP + 1,2-dioctadec-11-enoyl-sn-glycerol 3-phosphate [cytoplasm]. Genes: peg.202 or peg.540 or peg.553. EC 2.3.1.51
- glycerol-3-phosphate acyltransferase (C12:0) (rxn08546): sn-glycerol 3-phosphate + Dodecanoyl-ACP => 1-dodecanoyl-sn-glycerol 3-phosphate + ACP [cytoplasm]. Genes: peg.4422. EC 2.3.1.15
- glycerol-3-phosphate acyltransferase (C14:1) (rxn08548): sn-glycerol 3-phosphate + (Z)-tetradec-7-enoyl-[acyl-carrier protein] => ACP + 1-(7Z-tetradecenoyl)-sn-glycero-3-phosphate(2-) [cytoplasm]. Genes: peg.4422. EC 2.3.1.15
- glycerol-3-phosphate acyltransferase (C16:0) (rxn08549): sn-glycerol 3-phosphate + O-(S-hexadecanoylpantetheine-4'-phosphoryl)-L-serine residue => 1-hexadecanoyl-sn-glycerol 3-phosphate + ACP [cytoplasm]. Genes: peg.4422. EC 2.3.1.15
- glycerol-3-phosphate acyltransferase (C16:1) (rxn08550): sn-glycerol 3-phosphate + Hexadecenoyl-ACP => ACP + 1-hexadec-9-enoyl-sn-glycerol 3-phosphate [cytoplasm]. Genes: peg.4422. EC 2.3.1.15
- glycerol-3-phosphate acyltransferase (C18:0) (rxn08551): sn-glycerol 3-phosphate + Octadecanoyl-ACP => 1-octadecanoyl-sn-glycero-3-phosphate + ACP [cytoplasm]. Genes: peg.4422. EC 2.3.1.15
- glycerol-3-phosphate acyltransferase (C18:1) (rxn08552): sn-glycerol 3-phosphate + Oleoyl-[acyl-carrier protein] => 1-octadec-11-enoyl-sn-glycerol 3-phosphate + ACP [cytoplasm]. Genes: peg.4422. EC 2.3.1.15
- isoheptadecanoyl-glycerol-3-phosphate O-acyltransferase (rxn10205): sn-glycerol 3-phosphate + fa11coa => CoA + 1-isoheptadecanoyl-sn-glycerol 3-phosphate [cytoplasm]. Genes: peg.4422. EC 2.3.1.15
- anteisoheptadecanoyl-glycerol-3-phosphate O-acyltransferase (rxn10206): sn-glycerol 3-phosphate + fa12coa => CoA + 1-anteisoheptadecanoyl-sn-glycerol 3-phosphate [cytoplasm]. Genes: peg.4422. EC 2.3.1.15
- isotetradecanoyl-glycerol-3-phosphate O-acyltransferase (rxn10207): sn-glycerol 3-phosphate + fa1coa => CoA + 1-isotetradecanoyl-sn-glycerol 3-phosphate [cytoplasm]. Genes: peg.4422. EC 2.3.1.15
- isopentadecanoyl-glycerol-3-phosphate O-acyltransferase (rxn10208): sn-glycerol 3-phosphate + fa3coa => CoA + 1-isopentadecanoyl-sn-glycerol 3-phosphate [cytoplasm]. Genes: peg.4422. EC 2.3.1.15
- anteisopentadecanoyl-glycerol-3-phosphate O-acyltransferase (rxn10209): sn-glycerol 3-phosphate + fa4coa => CoA + 1-anteisopentadecanoyl-sn-glycerol 3-phosphate [cytoplasm]. Genes: peg.4422. EC 2.3.1.15
- isohexadecanoyl-glycerol-3-phosphate O-acyltransferase (rxn10210): sn-glycerol 3-phosphate + fa6coa => CoA + 1-isohexadecanoyl-sn-glycerol 3-phosphate [cytoplasm]. Genes: peg.4422. EC 2.3.1.15
- palmitoyl-1-acylglycerol-3-phosphate O-acyltransferase (rxn10211): hexadecanoyl-CoA + 1-hexadecanoyl-sn-glycerol 3-phosphate => CoA + 1,2-dihexadecanoyl-sn-glycerol 3-phosphate [cytoplasm]. Genes: peg.202 or peg.540 or peg.553. EC 2.3.1.51
- stearoyl-1-acylglycerol-3-phosphate O-acyltransferase (rxn10213): octadecanoyl-CoA + 1-octadecanoyl-sn-glycero-3-phosphate => CoA + 1,2-dioctadecanoyl-sn-glycerol 3-phosphate [cytoplasm]. Genes: peg.202 or peg.540 or peg.553. EC 2.3.1.51
- isoheptadecanoyl-1-acylglycerol-3-phosphate O-acyltransferase (rxn10214): fa11coa + 1-isoheptadecanoyl-sn-glycerol 3-phosphate => CoA + 1,2-diisoheptadecanoyl-sn-glycerol 3-phosphate [cytoplasm]. Genes: peg.202 or peg.540 or peg.553. EC 2.3.1.51
- anteisoheptadecanoyl-1-acylglycerol-3-phosphate O-acyltransferase (rxn10215): fa12coa + 1-anteisoheptadecanoyl-sn-glycerol 3-phosphate => CoA + 1,2-dianteisoheptadecanoyl-sn-glycerol 3-phosphate [cytoplasm]. Genes: peg.202 or peg.540 or peg.553. EC 2.3.1.51
- isotetradecanoyl-1-acylglycerol-3-phosphate O-acyltransferase (rxn10216): fa1coa + 1-isotetradecanoyl-sn-glycerol 3-phosphate => CoA + 1,2-diisotetradecanoyl-sn-glycerol 3-phosphate [cytoplasm]. Genes: peg.202 or peg.540 or peg.553. EC 2.3.1.51
- isopentadecanoyl-1-acylglycerol-3-phosphate O-acyltransferase (rxn10217): fa3coa + 1-isopentadecanoyl-sn-glycerol 3-phosphate => CoA + 1,2-diisopentadecanoyl-sn-glycerol 3-phosphate [cytoplasm]. Genes: peg.202 or peg.540 or peg.553. EC 2.3.1.51
- anteisopentadecanoyl-1-acylglycerol-3-phosphate O-acyltransferase (rxn10218): fa4coa + 1-anteisopentadecanoyl-sn-glycerol 3-phosphate => CoA + 1,2-dianteisopentadecanoyl-sn-glycerol 3-phosphate [cytoplasm]. Genes: peg.202 or peg.540 or peg.553. EC 2.3.1.51
- isohexadecanoyl-1-acylglycerol-3-phosphate O-acyltransferase (rxn10219): fa6coa + 1-isohexadecanoyl-sn-glycerol 3-phosphate => CoA + 1,2-diisohexadecanoyl-sn-glycerol 3-phosphate [cytoplasm]. Genes: peg.202 or peg.540 or peg.553. EC 2.3.1.51
- Acetyl-CoA:L-homoserine O-acetyltransferase (rxn01303): acetyl-CoA + L-homoserine => CoA + O-acetyl-L-homoserine [cytoplasm]. Genes: peg.2379 or peg.3059. EC 2.3.1.31
- Acyl-[acyl-carrier-protein]:malonyl-[acyl-carrier-protein] C-acyltransferase (decarboxylating) (rxn05347): Acetyl-ACP + Malonyl-acyl-carrierprotein- => CO2 + acetoacetyl-[acp] + ACP [cytoplasm]. Genes: (peg.1081 and peg.1085) or peg.640. EC 2.3.1.179, 2.3.1.180, 2.3.1.41, 2.3.1.85
- Malonyl-CoA:[acyl-carrier-protein] S-malonyltransferase (rxn05465): malonyl-CoA + ACP <=> CoA + Malonyl-acyl-carrierprotein- [cytoplasm]. Genes: peg.1082. EC 2.3.1.39, 2.3.1.85, 2.3.1.86
- (3R)-3-hydroxymyristoyl-[acyl-carrier protein]:UDP-3-O-[(3R)-3-hydroxymyristoyl]-alpha-D-glucosamine N-acetyltransferase (rxn06723): UDP-3-O-[(3R)-3-hydroxytetradecanoyl]-alpha-D-glucosamine + (3R)-3-Hydroxytetradecanoyl-[acyl-carrier protein] => UDP-2-N,3-O-bis[(3R)-3-hydroxytetradecanoyl]-alpha-D-glucosamine + ACP [cytoplasm]. Genes: peg.1465. EC 2.3.1.191
- (R)-3-Hydroxytetradecanoly-[acyl-carrier-protein]:UDP-N-acetyl-glucosamine 3-O-(3-hydroxytetradecanoyl)transferase (rxn06729): UDP-N-acetyl-alpha-D-glucosamine + (3R)-3-Hydroxytetradecanoyl-[acyl-carrier protein] => UDP-3-O-[(3R)-3-hydroxytetradecanoyl]-N-acetyl-alpha-D-glucosamine + ACP [cytoplasm]. Genes: peg.1463. EC 2.3.1.129
- dodecanoyl-[acyl-carrier-protein]:malonyl-[acyl-carrier-protein] C-acyltransferase (decarboxylating) (rxn05345): Dodecanoyl-ACP + Malonyl-acyl-carrierprotein- => CO2 + 3-oxotetradecanoyl-acp + ACP [cytoplasm]. Genes: (peg.1081 and peg.1085) or peg.640. EC 2.3.1.179, 2.3.1.180, 2.3.1.41, 2.3.1.85
- butyryl-[acyl-carrier protein]:malonyl-[acyl-carrier-protein] C-acyltransferase (decarboxylating) (rxn05346): Butyryl-ACP + Malonyl-acyl-carrierprotein- => CO2 + 3-Oxohexanoyl-[acp] + ACP [cytoplasm]. Genes: (peg.1081 and peg.1085) or peg.640. EC 2.3.1.179, 2.3.1.180, 2.3.1.41, 2.3.1.85
- hexanoyl-[acyl-carrier protein]:malonyl-[acyl-carrier-protein] C-acyltransferase (decarboxylating) (rxn05350): Hexanoyl-ACP + Malonyl-acyl-carrierprotein- => CO2 + 3-oxooctanoyl-acp + ACP [cytoplasm]. Genes: (peg.1081 and peg.1085) or peg.640. EC 2.3.1.179, 2.3.1.180, 2.3.1.41, 2.3.1.85
- Octanoyl-[acyl-carrier protein]:malonyl-[acyl-carrier-protein] C-acyltransferase (decarboxylating) (rxn05343): Octanoyl-ACP + Malonyl-acyl-carrierprotein- => CO2 + 3-oxodecanoyl-acp + ACP [cytoplasm]. Genes: (peg.1081 and peg.1085) or peg.640. EC 2.3.1.179, 2.3.1.180, 2.3.1.41, 2.3.1.85
- Decanoyl-[acyl-carrier protein]:malonyl-[acyl-carrier-protein] C-acyltransferase (decarboxylating) (rxn05348): Decanoyl-ACP + Malonyl-acyl-carrierprotein- => CO2 + 3-oxododecanoyl-acp + ACP [cytoplasm]. Genes: (peg.1081 and peg.1085) or peg.640. EC 2.3.1.179, 2.3.1.180, 2.3.1.41, 2.3.1.85
- Tetradecanoyl-[acyl-carrier protein]:malonyl-[acyl-carrier-protein] C-acyltransferase (decarboxylating) (rxn05344): myristoyl-[acyl-carrier protein] + Malonyl-acyl-carrierprotein- => CO2 + 3-oxohexadecanoyl-acp + ACP [cytoplasm]. Genes: (peg.1081 and peg.1085) or peg.640. EC 2.3.1.179, 2.3.1.180, 2.3.1.41, 2.3.1.85
- R05146 (rxn06865): alpha-Kdo-(2->4)-alpha-Kdo-(2->6)-lipid IVA (E. coli) + Dodecanoyl-ACP => alpha-Kdo-(2->4)-alpha-Kdo-(2->6)-(dodecanoyl)-lipid IVA (E. coli) + ACP [cytoplasm]. Genes: peg.3569 or peg.3999. EC 2.3.1.241
- glycerol-3-phosphate acyltransferase (C14:0) (rxn08547): sn-glycerol 3-phosphate + myristoyl-[acyl-carrier protein] => 1-tetradecanoyl-sn-glycerol 3-phosphate + ACP [cytoplasm]. Genes: peg.4422. EC 2.3.1.15
- myristoyl-1-acylglycerol-3-phosphate O-acyltransferase (rxn10212): tetradecanoyl-CoA + 1-tetradecanoyl-sn-glycerol 3-phosphate => CoA + 1,2-ditetradecanoyl-sn-glycerol 3-phosphate [cytoplasm]. Genes: peg.202 or peg.540 or peg.553. EC 2.3.1.51
- 1-tetradecanoyl-sn-glycerol 3-phosphate O-acyltransferase (n-C14:0) (rxn08084): 1-tetradecanoyl-sn-glycerol 3-phosphate + myristoyl-[acyl-carrier protein] => 1,2-ditetradecanoyl-sn-glycerol 3-phosphate + ACP [cytoplasm]. Genes: peg.202 or peg.540 or peg.553. EC 2.3.1.51
- glycerol-3-phosphate: acyl-coa acyltransferase (16:0) (rxn10202): hexadecanoyl-CoA + sn-glycerol 3-phosphate => CoA + 1-hexadecanoyl-sn-glycerol 3-phosphate [cytoplasm]. Genes: peg.4422. EC 2.3.1.15
- (3R)-3-Hydroxybutanoyl-[acyl-carrier-protein] hydro-lyase (rxn05333): (R)-3-Hydroxydecanoyl-[acyl-carrier protein] <=> trans-Dec-2-enoyl-[acp] + H2O [cytoplasm]. Genes: peg.1464 or peg.641. EC 2.3.1.85, 2.3.1.86
- (3R)-3-Hydroxybutanoyl-[acyl-carrier-protein] hydro-lyase (rxn05331): trans-Dodec-2-enoyl-[acp] + H2O <=> D-3-Hydroxydodecanoyl-[acp] [cytoplasm]. Genes: peg.1464 or peg.641. EC 2.3.1.85, 2.3.1.86, 4.2.1.59
- (3R)-3-Hydroxypalmitoyl-[acyl-carrier-protein] hydro-lyase (rxn05335): (3R)-3-Hydroxytetradecanoyl-[acyl-carrier protein] <=> (2E)-Tetradecenoyl-[acp] + H2O [cytoplasm]. Genes: peg.1464 or peg.641. EC 2.3.1.85, 2.3.1.86, 4.2.1.59
- (3R)-3-Hydroxypalmitoyl-[acyl-carrier-protein] hydro-lyase (rxn05332): trans-Hexadec-2-enoyl-[acp] + H2O <=> (3R)-3-Hydroxypalmitoyl-[acyl-carrier protein] [cytoplasm]. Genes: peg.1464 or peg.641. EC 2.3.1.85, 2.3.1.86, 4.2.1.59
- (3R)-3-Hydroxybutanoyl-[acyl-carrier-protein] hydro-lyase (rxn05329): trans-but-2-enoyl-[acp] + H2O <=> (3R)-3-Hydroxybutanoyl-[acyl-carrier protein] [cytoplasm]. Genes: peg.1464 or peg.641. EC 2.3.1.85, 2.3.1.86, 4.2.1.59
- (3R)-3-Hydroxybutanoyl-[acyl-carrier-protein] hydro-lyase (rxn05330): (2E)-Hexenoyl-[acp] + H2O <=> D-3-Hydroxyhexanoyl-[acp] [cytoplasm]. Genes: peg.1464 or peg.641. EC 2.3.1.85, 2.3.1.86, 4.2.1.59
- (3R)-3-Hydroxybutanoyl-[acyl-carrier-protein] hydro-lyase (rxn05334): (3R)-3-Hydroxyoctanoyl-[acyl-carrier protein] <=> (2E)-Octenoyl-[acp] + H2O [cytoplasm]. Genes: peg.1464 or peg.641. EC 2.3.1.85, 2.3.1.86, 4.2.1.59
- (3R)-3-Hydroxydecanoyl-[acyl-carrier-protein]:NADP+ oxidoreductase (rxn05338): NADP(+) + (R)-3-Hydroxydecanoyl-[acyl-carrier protein] <=> NADPH + 3-oxodecanoyl-acp [cytoplasm]. Genes: peg.1083 or peg.3895. EC 2.3.1.85, 2.3.1.86, 1.1.1.100
- (3R)-3-Hydroxydodecanoyl-[acyl-carrier-protein]:NADP+ oxidoreductase (rxn05340): NADP(+) + D-3-Hydroxydodecanoyl-[acp] <=> NADPH + 3-oxododecanoyl-acp [cytoplasm]. Genes: peg.1083 or peg.3895. EC 2.3.1.85, 2.3.1.86, 1.1.1.100
- (3R)-3-Hydroxytetradecanoyl-[acyl-carrier-protein]:NADP+ oxidoreductase (rxn05342): NADP(+) + (3R)-3-Hydroxytetradecanoyl-[acyl-carrier protein] <=> NADPH + 3-oxotetradecanoyl-acp [cytoplasm]. Genes: peg.1083 or peg.3895. EC 2.3.1.85, 2.3.1.86, 1.1.1.100
- (3R)-3-Hydroxypalmitoyl-[acyl-carrier-protein]:NADP+ oxidoreductase (rxn05336): NADP(+) + (3R)-3-Hydroxypalmitoyl-[acyl-carrier protein] <=> NADPH + 3-oxohexadecanoyl-acp [cytoplasm]. Genes: peg.1083 or peg.3895. EC 2.3.1.85, 2.3.1.86, 1.1.1.100
- (3R)-3-Hydroxybutanoyl-[acyl-carrier protein]:NADP+ oxidoreductase (rxn05339): NADP(+) + (3R)-3-Hydroxybutanoyl-[acyl-carrier protein] <=> NADPH + acetoacetyl-[acp] [cytoplasm]. Genes: peg.1083 or peg.3895. EC 2.3.1.85, 2.3.1.86, 1.1.1.100
- (3R)-3-Hydroxyhexanoyl-[acyl-carrier-protein]:NADP+ oxidoreductase (rxn05337): NADP(+) + D-3-Hydroxyhexanoyl-[acp] <=> NADPH + 3-Oxohexanoyl-[acp] [cytoplasm]. Genes: peg.1083 or peg.3895. EC 2.3.1.85, 2.3.1.86, 1.1.1.100
- (3R)-3-Hydroxyoctanoyl-[acyl-carrier-protein]:NADP+ oxidoreductase (rxn05341): NADP(+) + (3R)-3-Hydroxyoctanoyl-[acyl-carrier protein] <=> NADPH + 3-oxooctanoyl-acp [cytoplasm]. Genes: peg.1083 or peg.3895. EC 2.3.1.85, 2.3.1.86, 1.1.1.100
- butanoyl-CoA:acetyl-CoA C-butanoyltransferase (rxn00874): acetyl-CoA + butanoyl-CoA <=> 3-oxohexanoyl-CoA + CoA [cytoplasm]. Genes: peg.1389 or peg.2113 or peg.220 or peg.401. EC 2.3.1.16, 2.3.1.9
- acetyl-CoA:[acyl-carrier-protein] S-acetyltransferase (rxn05349): acetyl-CoA + ACP <=> CoA + Acetyl-ACP [cytoplasm]. Genes: peg.1081 and peg.1085. EC 2.3.1.179, 2.3.1.180, 2.3.1.38, 2.3.1.85
- succinyl-CoA:enzyme N6-(dihydrolipoyl)lysine S-succinyltransferase (rxn01872): succinyl-CoA + (R)-dihydrolipoamide <=> CoA + S-succinyl-dihydrolipoamide [cytoplasm]. Genes: peg.1593. EC 2.3.1.61
- 2-methylpropanoyl-CoA:enzyme N6-(dihydrolipoyl)lysine S-(2-methylpropanoyl)transferase (rxn01925): 2-methylpropanoyl-CoA + (R)-dihydrolipoamide <=> CoA + S-(2-methylpropanoyl)-dihydrolipoamide [cytoplasm]. Genes: peg.470. EC 2.3.1.168
- 3-methylbutanoyl-CoA:enzyme N6-(dihydrolipoyl)lysine S-(3-methylbutanoyl)transferase (rxn06586): 3-methylbutanoyl-CoA + (R)-dihydrolipoamide <=> CoA + [Dihydrolipoyllysine-residue (2-methylpropanoyl)transferase] S-(3-methylbutanoyl)dihydrolipoyllysine [cytoplasm]. Genes: peg.470. EC 2.3.1.168
- Acetyl-CoA:D-glucosamine-1-phosphate N-acetyltransferase (rxn03638): acetyl-CoA + alpha-D-glucosamine 1-phosphate => CoA + N-acetyl-D-mannosamine 1-phosphate + H(+) [cytoplasm]. Genes: peg.615. EC 2.3.1.157
- Acetyl-CoA:glycine C-acetyltransferase (rxn00274): acetyl-CoA + glycine <=> (2S)-2-amino-3-oxobutanoate + CoA [cytoplasm]. Genes: peg.1011. EC 2.3.1.29
- acetyl-CoA:3-methyl-2-oxobutanoate C-acetyltransferase (thioester-hydrolysing, carboxymethyl-forming) (rxn00902): acetyl-CoA + 3-methyl-2-oxobutanoate + H2O => CoA + H(+) + (2S)-2-isopropylmalate [cytoplasm]. Genes: peg.3558. EC 2.3.3.13
- Succinyl-CoA:2,3,4,5-tetrahydropyridine-2,6-dicarboxylate N-succinyltransferase (rxn03031): succinyl-CoA + (S)-2,3,4,5-tetrahydrodipicolinate + H2O <=> CoA + (S)-2-succinylamino-6-oxoheptanedioate [cytoplasm]. Genes: peg.1487. EC 2.3.1.117
- acetyl-CoA:enzyme N6-(dihydrolipoyl)lysine S-acetyltransferase (rxn01871): acetyl-CoA + (R)-dihydrolipoamide <=> CoA + (R)-S(6)-acetyldihydrolipoamide [cytoplasm]. Genes: peg.597. EC 2.3.1.12
- Decanoyl-CoA:acetyl-CoA C-acyltransferase (rxn03243): decanoyl-CoA + acetyl-CoA <=> CoA + 3-oxododecanoyl-CoA [cytoplasm]. Genes: peg.1389 or peg.2113 or peg.220. EC 2.3.1.16
- Succinyl-CoA:acetyl-CoA C-acyltransferase (rxn00598): acetyl-CoA + succinyl-CoA <=> 3-oxoadipyl-CoA + CoA [cytoplasm]. Genes: peg.401. EC 2.3.1.174
- Acetyl-CoA:acetyl-CoA C-acetyltransferase (rxn00178): acetoacetyl-CoA + CoA <=> 2 acetyl-CoA [cytoplasm]. Genes: peg.1389 or peg.2113 or peg.220 or peg.401. EC 2.3.1.9, 2.3.1.16
- acetyl-CoA:propanoyl-CoA 2-C-acetyltransferase (rxn00676): acetyl-CoA + propanoyl-CoA <=> 2-methyl-3-oxobutanoyl-CoA + CoA [cytoplasm]. Genes: peg.1389 or peg.2113 or peg.220. EC 2.3.1.9, 2.3.1.16
- Hexanoyl-CoA:acetyl-CoA C-acyltransferase (rxn03248): 3-oxooctanoyl-CoA + CoA <=> hexanoyl-CoA + acetyl-CoA [cytoplasm]. Genes: peg.1389 or peg.2113 or peg.220. EC 2.3.1.16, 2.3.1.9
- Octanoyl-CoA:acetyl-CoA C-acyltransferase (rxn02680): octanoyl-CoA + acetyl-CoA <=> 3-oxodecanoyl-CoA + CoA [cytoplasm]. Genes: peg.1389 or peg.2113 or peg.220. EC 2.3.1.16
- Lauroyl-CoA:acetyl-CoA C-acyltransferase (rxn06510): dodecanoyl-CoA + acetyl-CoA <=> 3-oxotetradecanoyl-CoA + CoA [cytoplasm]. Genes: peg.1389 or peg.2113 or peg.220. EC 2.3.1.16
- myristoyl-CoA:acetylCoA C-myristoyltransferase (rxn02804): acetyl-CoA + tetradecanoyl-CoA <=> 3-oxohexadecanoyl-CoA + CoA [cytoplasm]. Genes: peg.1389 or peg.2113 or peg.220. EC 2.3.1.16, 2.3.1.155, 2.3.1.9
- acetyl-CoA:oxaloacetate C-acetyltransferase (thioester-hydrolysing) (rxn00256): acetyl-CoA + oxaloacetate + H2O => citrate + CoA + H(+) [cytoplasm]. Genes: peg.3457. EC 2.3.3.16, 2.3.3.1
- propanoyl-CoA:oxaloacetate C-propanoyltransferase (thioester-hydrolysing, 1-carboxyethyl-forming) (rxn00679): propanoyl-CoA + oxaloacetate + H2O => (2R,3S)-2-methylcitrate(3-) + CoA + H(+) [cytoplasm]. Genes: peg.1095. EC 2.3.3.1, 2.3.3.5
- acetyl-CoA:glyoxylate C-acetyltransferase (thioester-hydrolysing, carboxymethyl-forming) (rxn00330): acetyl-CoA + glyoxylate + H2O => CoA + (S)-malate + H(+) [cytoplasm]. Genes: peg.264. EC 2.3.3.9
- acetyl-CoA:L-glutamate N-acetyltransferase (rxn00192): acetyl-CoA + L-glutamate => CoA + N-acetyl-L-glutamate + H(+) [cytoplasm]. Genes: peg.2394. EC 2.3.1.1
- 6-Carboxyhexanoyl-CoA:L-alanine C-carboxyhexanoyltransferase (decarboxylating) (rxn02297): L-alanine + H(+) + 6-carboxyhexanoyl-CoA => CoA + CO2 + (8S)-8-amino-7-oxononanoate [cytoplasm]. Genes: peg.426. EC 2.3.1.47
